L-phenylalanine degradation in Comamonas thiooxydans

Class: Amino-acid degradation. Proteins placed by automatic annotation (unreviewed entries).

Sub-pathway: acetoacetate and fumarate from L-phenylalanine
Step 1 of 6: phenylalanine 4-monooxygenase (EC 1.14.16.1). Genes: P608_13055 (A0A0E3CG56)
  (6R)-L-erythro-5,6,7,8-tetrahydrobiopterin + L-phenylalanine + O2 = (4aS,6R)-4a-hydroxy-L-erythro-5,6,7,8-tetrahydrobiopterin + L-tyrosine [RHEA:20273]

Not placed at a step:
Other members. Genes: P608_12040 (A0A454XVA4)
